Organism: Glycine max
Source: MapMan bin assignment (MapMan store resource 533)

Genes assigned to this bin (3):
- LOC100527539 (putative methylesterase)
- LOC100527813 (methylesterase 17)
- LOC100819876 (methylesterase 17)

MapMan bin: Phytohormone action > auxin > conjugation and degradation > indole-3-acetic acid carboxyl methyltransferase (MES17)
Identifier: 11.2.3.2
Parent bin: Phytohormone action > auxin > conjugation and degradation
